Phytohormone action > signalling peptides > NCRP (non-cysteine-rich-peptide) category > PNP-peptide activity > PNP precursor polypeptide
Oropetium thomaeum, MapMan bin assignment (PLAZA 5.0)

Identifier: 11.10.1.12.1
Parent bin: Phytohormone action > signalling peptides > NCRP (non-cysteine-rich-peptide) category > PNP-peptide activity

Genes assigned to this bin (3):
- Ot_Chr10_gn30198
- Ot_Chr4_gn35596
- Ot_Un127_gn40050
